Organism: Hymenobacter chitinivorans DSM 11115. Proteins placed by automatic annotation (unreviewed entries).

Other members. Genes: CLV45_0389 (A0A2M9BLZ1)

Pathway: UDP-alpha-D-xylose biosynthesis (nucleotide-sugar biosynthesis) in Hymenobacter chitinivorans DSM 11115.
